Organism: Arachis ipaensis

Inferred computationally, by protein orthology, from the curated rice pathway; names of forms and residue numbers follow that pathway's proteins.

Steps in order:

Step 1. Activation of E2F:DP complex
Equation: DP:E2F:RBR -> DP:E2F + phospho-Araip.9HL1N
Location: nucleoplasm
Enzyme or catalyst: Phospho-CDKA:CycD, cyclin-dependent protein serine/threonine kinase activity (EC 2.7.11.22)
Where:
  DP:E2F:RBR = complex of Homologues of DP transcription factor, Homologues of E2F2, Araip.9HL1N
  Homologues of DP transcription factor = any of Araip.7U3HG, Araip.2PW6E
  Homologues of E2F2 = any of Araip.RGM9H, Araip.FR26E
  DP:E2F = complex of Homologues of DP transcription factor, Homologues of E2F2
  phospho-Araip.9HL1N: with phosphorylated residue
  Phospho-CDKA:CycD = complex of CycD, phospho-Araip.AJE2H
  CycD = any of Homologues of CycD2-1, Homologues of CycD3-2, Homologues of CycD4-1
  Homologues of CycD2-1 = any of Araip.5CH0R, Araip.3NN3F
  Homologues of CycD3-2 = any of Araip.FZW6D, Araip.U7IR9, Araip.CI752, Araip.YA4QM
  Homologues of CycD4-1 = any of Araip.ZBY9B, Araip.L04XP
  phospho-Araip.AJE2H: with phosphorylated residue

Participating genes (sub-pathways included) (38): Araip.0675S, Araip.2A6VZ, Araip.2PW6E, Araip.3HC99, Araip.3NN3F, Araip.4WJ5B, Araip.5CH0R, Araip.7U3HG, Araip.8GW1K, Araip.8Q8GB, Araip.8QN6W, Araip.9HL1N, Araip.AJE2H, Araip.CER5U, Araip.CI752, Araip.DV6IL, Araip.EN2EP, Araip.EP5TR, Araip.F90HQ, Araip.FR26E, Araip.FUK3E, Araip.FZW6D, Araip.H4E0W, Araip.I4NKL, Araip.I4TE1, Araip.K222Y, Araip.KX6AD, Araip.L04XP, Araip.P4LPI, Araip.Q6TYI, Araip.R7P07, Araip.RGM9H, Araip.U7IR9, Araip.VR8J9, Araip.VVG0I, Araip.W96KN, Araip.YA4QM, Araip.ZBY9B

These steps make up the pathway: G1/S transition
Plant Reactome R-AIP-9640887

Part of: Mitosis
Child pathways:
- Assembly of pre-replication complex (followed by: Activation of pre-replication complex)
- Activation of pre-replication complex